Organism: Lotus japonicus
Source: MapMan bin assignment (PLAZA 5.0)

Factor (2):
Lj1g0019097, Lj6g0023367

Factor (1):
Lj2g0025887

Factor (1):
Lj1g0025750

Factor (1):
Lj4g0021664

Factor (1):
LjContig00155g0017542

Factor (1):
Lj4g0015196

MapMan bin: Protein biosynthesis > ribosome biogenesis > small ribosomal subunit (SSU) > SSU processome > pre-40S ribosomal subunit nuclear assembly > UtpB module
Identifier: 17.1.3.2.1.3
Parent bin: Protein biosynthesis > ribosome biogenesis > small ribosomal subunit (SSU) > SSU processome > pre-40S ribosomal subunit nuclear assembly
Child terms with annotated genes: Protein biosynthesis > ribosome biogenesis > small ribosomal subunit (SSU) > SSU processome > pre-40S ribosomal subunit nuclear assembly > UtpB module > assembly factor (UTP18) (2); Protein biosynthesis > ribosome biogenesis > small ribosomal subunit (SSU) > SSU processome > pre-40S ribosomal subunit nuclear assembly > UtpB module > assembly factor (UTP21) (1); Protein biosynthesis > ribosome biogenesis > small ribosomal subunit (SSU) > SSU processome > pre-40S ribosomal subunit nuclear assembly > UtpB module > assembly factor (UTP12) (1); Protein biosynthesis > ribosome biogenesis > small ribosomal subunit (SSU) > SSU processome > pre-40S ribosomal subunit nuclear assembly > UtpB module > assembly factor (TOZ) (1); Protein biosynthesis > ribosome biogenesis > small ribosomal subunit (SSU) > SSU processome > pre-40S ribosomal subunit nuclear assembly > UtpB module > assembly factor (PWP2/UTP1) (1); Protein biosynthesis > ribosome biogenesis > small ribosomal subunit (SSU) > SSU processome > pre-40S ribosomal subunit nuclear assembly > UtpB module > assembly factor (UTP6) (1)
